MapMan bin: Multi-process regulation > Rop-GTPase regulatory system > GTPase interactive protein kinase (RBK/RRK)
Species: Gossypium hirsutum
Database: MapMan bin assignment (PLAZA 5.0)
Identifier: 27.4.7
Parent bin: Multi-process regulation > Rop-GTPase regulatory system

Genes assigned to this bin (29):
- Gohir.D11G271333
- Gohir.A09G061000
- Gohir.A01G026100
- Gohir.A11G050100
- Gohir.A11G296200
- Gohir.D11G124100
- Gohir.D09G233500
- Gohir.A12G084700
- Gohir.D01G023424
- Gohir.D04G085500
- Gohir.D12G079800
- Gohir.D11G053500
- Gohir.A03G022500
- Gohir.A08G086900
- Gohir.A11G261100
- Gohir.D03G035400
- Gohir.A12G007100
- Gohir.D12G006500
- Gohir.D10G163800
- Gohir.A11G119300
- Gohir.A10G104900
- Gohir.D03G146200
- Gohir.A11G207300
- Gohir.A02G145200
- Gohir.1Z047500
- Gohir.D11G216000
- Gohir.D09G060000
- Gohir.D11G310700
- Gohir.A09G232400
